A KEGG organism pathway
Organism: Xanthomonas citri subsp. citri 306 (Prokaryotes > Bacteria > other Gammaproteobacteria > Xanthomonas)
Derived from the reference map by orthology, which does not show that the pathway is active here.

## Reaction sequence 1
1) UDP => dUDP. dUDP + Thioredoxin disulfide + H2O <=> Thioredoxin + UDP (R02018, EC 1.17.4.1). Catalysed by ribonucleoside-diphosphate reductase alpha chain: J151_04253; ribonucleoside-diphosphate reductase beta chain: J151_04252.
2) dUDP <=> dUTP. ATP + dUDP <=> ADP + dUTP (R02331, EC 2.7.4.6). Catalysed by nucleoside-diphosphate kinase: J151_02174.
3) dUTP => dUMP. dUTP + H2O <=> dUMP + Diphosphate (R02100, EC 3.6.1.23). Catalysed by dUTP diphosphatase: J151_04092.
4) dUMP => dTMP. dUMP + 5,10-Methylenetetrahydrofolate <=> Dihydrofolate + dTMP (R02101, EC 2.1.1.45). Catalysed by thymidylate synthase: J151_00969.
5) dTMP => dTDP. ATP + dTMP <=> ADP + dTDP (R02094, EC 2.7.4.9). Catalysed by dTMP kinase: J151_04193.
6) dTDP <=> dTTP. ATP + dTDP <=> ADP + dTTP (R02093, EC 2.7.4.6). Catalysed by nucleoside-diphosphate kinase: J151_02174.

## Reaction sequence 2
1) UMP <=> UDP. ATP + UMP <=> ADP + UDP (R00158, EC 2.7.4.22). Catalysed by uridylate kinase: J151_01565.
2) UDP <=> UTP. ATP + UDP <=> ADP + UTP (R00156, EC 2.7.4.6). Catalysed by nucleoside-diphosphate kinase: J151_02174.
3) UTP => CTP. ATP + UTP + Ammonia <=> ADP + Orthophosphate + CTP (R00571, EC 6.3.4.2). Catalysed by CTP synthase: J151_01870. Alternatively: ATP + UTP + L-Glutamine + H2O <=> ADP + Orthophosphate + CTP + L-Glutamate (R00573, EC 6.3.4.2). Catalysed by CTP synthase: J151_01870.
4) CTP <=> CDP. ATP + CDP <=> ADP + CTP (R00570, EC 2.7.4.6). Catalysed by nucleoside-diphosphate kinase: J151_02174.

## Reaction sequence 3
1) ADP => dADP. dADP + Thioredoxin disulfide + H2O <=> Thioredoxin + ADP (R02017, EC 1.17.4.1). Catalysed by ribonucleoside-diphosphate reductase alpha chain: J151_04253; ribonucleoside-diphosphate reductase beta chain: J151_04252.
2) dADP => dATP. ATP + dADP <=> ADP + dATP (R01137, EC 2.7.4.6). Catalysed by nucleoside-diphosphate kinase: J151_02174.
3) New starting compound: GDP => dGDP. dGDP + Thioredoxin disulfide + H2O <=> GDP + Thioredoxin (R02019, EC 1.17.4.1). Catalysed by ribonucleoside-diphosphate reductase alpha chain: J151_04253; ribonucleoside-diphosphate reductase beta chain: J151_04252.
4) dGDP => dGTP. ATP + dGDP <=> ADP + dGTP (R01857, EC 2.7.4.6). Catalysed by nucleoside-diphosphate kinase: J151_02174.
5) New starting compound: CDP => dCDP. dCDP + Thioredoxin disulfide + H2O <=> Thioredoxin + CDP (R02024, EC 1.17.4.1). Catalysed by ribonucleoside-diphosphate reductase alpha chain: J151_04253; ribonucleoside-diphosphate reductase beta chain: J151_04252.
6) dCDP <=> dCTP. ATP + dCDP <=> ADP + dCTP (R02326, EC 2.7.4.6). Catalysed by nucleoside-diphosphate kinase: J151_02174.
7) New starting compound: UDP => dUDP. Reaction R02018 (J151_04253, J151_04252), as in step 1 of reaction sequence 1.
8) dUDP <=> dUTP. Reaction R02331 (J151_02174), as in step 2 of reaction sequence 1.

## Further reactions
  L-Glutamine => Carbamoyl phosphate. 2 ATP + L-Glutamine + HCO3- + H2O <=> 2 ADP + Orthophosphate + L-Glutamate + Carbamoyl phosphate (R00575, EC 6.3.5.5). Catalysed by carbamoyl-phosphate synthase large subunit: J151_02019; carbamoyl-phosphate synthase small subunit: J151_02017.
  Carbamoyl phosphate => N-Carbamoyl-L-aspartate. Carbamoyl phosphate + L-Aspartate <=> Orthophosphate + N-Carbamoyl-L-aspartate (R01397, EC 2.1.3.2). Catalysed by aspartate carbamoyltransferase catalytic subunit: J151_03101.
  N-Carbamoyl-L-aspartate <=> (S)-Dihydroorotate. (S)-Dihydroorotate + H2O <=> N-Carbamoyl-L-aspartate (R01993, EC 3.5.2.3). Catalysed by dihydroorotase: J151_02532.
  Orotate + 5-Phospho-alpha-D-ribose 1-diphosphate <=> Orotidine 5'-phosphate. Orotidine 5'-phosphate + Diphosphate <=> Orotate + 5-Phospho-alpha-D-ribose 1-diphosphate (R01870, EC 2.4.2.10). Catalysed by orotate phosphoribosyltransferase: J151_04082.
  Orotidine 5'-phosphate => UMP. Orotidine 5'-phosphate <=> UMP + CO2 (R00965, EC 4.1.1.23). Catalysed by orotidine-5'-phosphate decarboxylase: J151_04456.
  3-Oxopropanoate => 3-Hydroxypropanoate. 3-Hydroxypropanoate + NADP+ <=> 3-Oxopropanoate + NADPH + H+ (R09289, EC 1.1.1.-). Catalysed by 3-hydroxypropanoate dehydrogenase: J151_00676.
  Uracil => UMP. UMP + Diphosphate <=> Uracil + 5-Phospho-alpha-D-ribose 1-diphosphate (R00966, EC 2.4.2.9). Catalysed by uracil phosphoribosyltransferase: J151_02698.
  UMP => Uridine. UMP + H2O <=> Uridine + Orthophosphate (R00963, EC 3.1.3.5). Catalysed by 5'-nucleotidase: J151_01748; 5'/3'-nucleotidase: J151_01879.
  UMP => Uracil. UMP + H2O <=> Uracil + D-Ribose 5-phosphate (R12955, EC 3.2.2.10). Catalysed by pyrimidine/purine-5'-nucleotide nucleosidase: J151_02852.
  dUMP => dUDP. ATP + dUMP <=> ADP + dUDP (R02098, EC 2.7.4.9). Catalysed by dTMP kinase: J151_04193.
  dUMP => Deoxyuridine. dUMP + H2O <=> Deoxyuridine + Orthophosphate (R02102, EC 3.1.3.5). Catalysed by 5'-nucleotidase: J151_01748; 5'/3'-nucleotidase: J151_01879.
  Deoxyuridine => dUMP. ATP + Deoxyuridine <=> ADP + dUMP (R02099, EC 2.7.1.21). Catalysed by thymidine kinase: J151_04463.
  dTMP => Thymidine. dTMP + H2O <=> Thymidine + Orthophosphate (R01569, EC 3.1.3.5). Catalysed by 5'-nucleotidase: J151_01748; 5'/3'-nucleotidase: J151_01879.
  Thymidine => dTMP. ATP + Thymidine <=> ADP + dTMP (R01567, EC 2.7.1.21). Catalysed by thymidine kinase: J151_04463.
  dTMP => Thymine. dTMP + H2O <=> Thymine + 2-Deoxy-D-ribose 1-phosphate (R12956, EC 3.2.2.10). Catalysed by pyrimidine/purine-5'-nucleotide nucleosidase: J151_02852.
  dTTP => dTMP. dTTP + H2O <=> dTMP + Diphosphate (R11323, EC 3.6.1.9, 3.6.1.-). Catalysed by nucleoside triphosphate diphosphatase: J151_03251; nucleoside triphosphate pyrophosphatase: J151_02953.
  UTP => UMP. UTP + H2O <=> UMP + Diphosphate (R00662, EC 3.6.1.9, 3.6.1.-). Catalysed by nucleoside triphosphate diphosphatase: J151_03251; nucleoside triphosphate pyrophosphatase: J151_02953; UTP pyrophosphatase: J151_01497.
  CTP => CMP. CTP + H2O <=> CMP + Diphosphate (R00515, EC 3.6.1.9, 3.6.1.-). Catalysed by nucleoside triphosphate diphosphatase: J151_03251; nucleoside triphosphate pyrophosphatase: J151_02953.
  CMP => Cytosine. CMP + H2O <=> Cytosine + D-Ribose 5-phosphate (R00510, EC 3.2.2.10). Catalysed by pyrimidine/purine-5'-nucleotide nucleosidase: J151_02852.
  Cytosine => Uracil. Cytosine + H2O <=> Uracil + Ammonia (R00974, EC 3.5.4.1). Catalysed by cytosine/creatinine deaminase: J151_00760.
  CMP => Cytidine. CMP + H2O <=> Cytidine + Orthophosphate (R00511, EC 3.1.3.5). Catalysed by 5'-nucleotidase: J151_01748; 5'/3'-nucleotidase: J151_01879.
  CMP <=> CDP. ATP + CMP <=> ADP + CDP (R00512, EC 2.7.4.25). Catalysed by CMP/dCMP kinase: J151_02471.
  dCMP => Deoxycytidine. dCMP + H2O <=> Deoxycytidine + Orthophosphate (R01664, EC 3.1.3.5). Catalysed by 5'-nucleotidase: J151_01748; 5'/3'-nucleotidase: J151_01879.
  dCMP <=> dCDP. ATP + dCMP <=> ADP + dCDP (R01665, EC 2.7.4.25). Catalysed by CMP/dCMP kinase: J151_02471.
  2'-Deoxy-5-hydroxymethylcytidine-5'-diphosphate => 2'-Deoxy-5-hydroxymethylcytidine-5'-triphosphate. 2'-Deoxy-5-hydroxymethylcytidine-5'-diphosphate + ATP <=> 2'-Deoxy-5-hydroxymethylcytidine-5'-triphosphate + ADP (R00139, EC 2.7.4.6). Catalysed by nucleoside-diphosphate kinase: J151_02174.
  dCTP => dUTP. dCTP + H2O <=> dUTP + Ammonia (R02325, EC 3.5.4.13). Catalysed by dCTP deaminase: J151_02922.
  5-Methylcytosine => Thymine. 5-Methylcytosine + H2O <=> Thymine + Ammonia (R01411, EC 3.5.4.1). Catalysed by cytosine/creatinine deaminase: J151_00760.
  3'-UMP => Uridine. 3'-UMP + H2O <=> Uridine + Orthophosphate (R01877, EC 3.1.3.6). Catalysed by 5'/3'-nucleotidase: J151_01879.
  3'-CMP => Cytidine. 3'-CMP + H2O <=> Cytidine + Orthophosphate (R02370, EC 3.1.3.6). Catalysed by 5'/3'-nucleotidase: J151_01879.

## Other genes on the map
  J151_01961: dihydroorotate oxidase

This pathway is Pyrimidine metabolism - Xanthomonas citri subsp. citri 306.
KEGG pathway xct00240
Class: Metabolism > Nucleotide metabolism

## Modules complete in this genome
  Pyrimidine ribonucleotide biosynthesis, UMP => UDP/UTP,CDP/CTP (M00052)
  Deoxyribonucleotide biosynthesis, ADP/GDP/CDP/UDP => dATP/dGTP/dCTP/dUTP (M00053)
  Pyrimidine deoxyribonucleotide biosynthesis, UDP => dTTP (M00938)
